Pyridoxal 5'-phosphate salvage in Arsenicibacter rosenii

Class: Cofactor metabolism. Proteins placed by automatic annotation (unreviewed entries).

Sub-pathway: pyridoxal 5'-phosphate from pyridoxine 5'-phosphate
Step 1 of 1: pyridoxal 5'-phosphate synthase (EC 1.4.3.5). Genes: pdxH (BLX24_02105, A0A1S2VQ82)
  pyridoxine 5'-phosphate + O2 = pyridoxal 5'-phosphate + H2O2 [RHEA:15149]
  pyridoxamine 5'-phosphate + O2 + H2O = pyridoxal 5'-phosphate + H2O2 + NH4(+) [RHEA:15817]
